Carbohydrates and related molecules in Leptospira broomii serovar Hurstbridge str 5399
Subsystem of EMBL GEMs Leptospira broomii serovar Hurstbridge str 5399, a genome-scale metabolic model of Leptospira broomii serovar Hurstbridge str 5399. It holds 5 reactions and 3 genes.
The model file names no subsystems; reactions are grouped by the subsystem or pathway that their identifiers have in BiGG, VMH, KEGG or MetaCyc, so a group may be only a fragment of its pathway.

1. Aldehyde dehydrogenase  propanal  NAD (ALDD3)
   H2O + NAD+ + Propanal -> 2 H+ + NADH + Propionate (n-C3:0)  (cytosol)
   Genes: WP_020987685.1

2. Aldehyde dehydrogenase  aminoacetaldehyde  NAD (ALDD31_1)
   H2O + NAD+ + Aminoacetaldehyde -> Glycine + H+ + NADH  (cytosol)
   Genes: WP_020987685.1

3. Aldehyde dehydrogenase  hexanal  NAD (ALDD6), EC 1.2.1.3, 1.2.1.36, 1.2.1.48
   H2O + NAD+ + Hexanal -> 2 H+ + Hexanoate (n-C6:0) + NADH  (cytosol)
   Genes: WP_020987685.1

4. Arabinose reductase (ARABRr), EC 1.1.1.2, 1.1.1.21
   L-Arabinose + H+ + NADPH <-> NADP+ + L Arabinitol  (cytosol)
   Genes: WP_010570732.1

5. Maltodextrin glucosidase  dextrin (MLTG6)
   2 H2O + Dextrin -> 2 D-Glucose  (cytosol)
   Genes: WP_040911732.1